L-cysteine biosynthesis in Nonomuraea fuscirosea

Class: Amino-acid biosynthesis. Proteins placed by automatic annotation (unreviewed entries).

Sub-pathway: L-cysteine from L-homocysteine and L-serine
Step 1 of 2: cystathionine beta-synthase (EC 4.2.1.22). Genes: B0I32_107159 (A0A2T0N0R5)
  L-homocysteine + L-serine = L,L-cystathionine + H2O [RHEA:10112]
